L-arginine biosynthesis in Mycobacterium stomatepiae

Class: Amino-acid biosynthesis. Proteins placed by automatic annotation (unreviewed entries).

Sub-pathway: N(2)-acetyl-L-ornithine from L-glutamate
Step 1 of 4: amino-acid N-acetyltransferase (EC 2.3.1.1); glutamate N-acetyltransferase (EC 2.3.1.35). Genes: argJ (MSTO_10370, A0A7I7Q427)
  L-glutamate + acetyl-CoA = N-acetyl-L-glutamate + CoA + H(+) [RHEA:24292]
  N(2)-acetyl-L-ornithine + L-glutamate = N-acetyl-L-glutamate + L-ornithine [RHEA:15349]
Step 2 of 4: acetylglutamate kinase (EC 2.7.2.8). Genes: argB (MSTO_10360, A0A7I7Q3Z2)
  N-acetyl-L-glutamate + ATP = N-acetyl-L-glutamyl 5-phosphate + ADP [RHEA:14629]
Step 3 of 4: N-acetyl-gamma-glutamyl-phosphate reductase (EC 1.2.1.38). Genes: argC (MSTO_10380, A0A7I7Q3D9)
  N-acetyl-L-glutamate 5-semialdehyde + phosphate + NADP(+) = N-acetyl-L-glutamyl 5-phosphate + NADPH + H(+) [RHEA:21588]
Step 4 of 4: acetylornithine transaminase (EC 2.6.1.11). Genes: argD_1 (MSTO_10350, A0A7I7Q354)
  N(2)-acetyl-L-ornithine + 2-oxoglutarate = N-acetyl-L-glutamate 5-semialdehyde + L-glutamate [RHEA:18049]

Sub-pathway: carbamoyl phosphate from bicarbonate
Step 1 of 1: carbamoyl-phosphate synthase (glutamine-hydrolyzing) (EC 6.3.5.5). Genes: carA (MSTO_13140, A0A7I7Q4C8)
  hydrogencarbonate + L-glutamine + 2 ATP + H2O = carbamoyl phosphate + L-glutamate + 2 ADP + phosphate + 2 H(+) [RHEA:18633]
  L-glutamine + H2O = L-glutamate + NH4(+) [RHEA:15889]
Step 1 of 1: carbamoyl-phosphate synthase (glutamine-hydrolyzing) (EC 6.3.5.5); carbamoyl-phosphate synthase (ammonia) (EC 6.3.4.16). Genes: carB (MSTO_13130, A0A7I7Q479)
  hydrogencarbonate + L-glutamine + 2 ATP + H2O = carbamoyl phosphate + L-glutamate + 2 ADP + phosphate + 2 H(+) [RHEA:18633]
  hydrogencarbonate + NH4(+) + 2 ATP = carbamoyl phosphate + 2 ADP + phosphate + 2 H(+) [RHEA:18029]

Sub-pathway: L-arginine from L-ornithine and carbamoyl phosphate
Step 2 of 3: argininosuccinate synthase (EC 6.3.4.5). Genes: argG (MSTO_10320, A0A7I7Q439)
  L-citrulline + L-aspartate + ATP = 2-(N(omega)-L-arginino)succinate + AMP + diphosphate + H(+) [RHEA:10932]
Step 3 of 3: argininosuccinate lyase (EC 4.3.2.1). Genes: argH (MSTO_10310, A0A7I7Q491)
  2-(N(omega)-L-arginino)succinate = fumarate + L-arginine [RHEA:24020]

Not placed at a step:
Other members. Genes: argR (MSTO_10330, A0A7I7Q3H4)
